Exchange and demand reactions in Lachnoclostridium phocaeense Marseille P3177
Subsystem of EMBL GEMs Lachnoclostridium phocaeense Marseille P3177, a genome-scale metabolic model of Lachnoclostridium phocaeense Marseille P3177. It holds 137 reactions.

Boundary reactions, extracellular space, both ways: (S)-Propane-1,2-diol; D-Glucose; H2O; H+; 2-Phosphoglycolate; L-Leucine; 3 Hydroxyphenylacetic acid; 3-Oxoadipate; 4-Aminobenzoate; L-Alanine; 4-Hydroxy-L-threonine; Chloride; L-alanine-D-glutamate-meso-2,6-diaminoheptanedioate-D-alanine; 5-Methylthio-D-ribose; Dextrin; L-Arabinose; L Arabinitol; 4-Aminobutanoate; Acetaldehyde; Phosphate; Riboflavin; Ammonium; L-Malate; D-Alanyl-D-alanine; L-Cysteine; D-Alanine; L-Glutamine; L-Serine; L-Threonine; L-Arginine; Cys-Gly; Maltose; Maltotriose; N-Acetyl-D-glucosamine(anhydrous)N-Acetylmuramic acid; D Arabinose; Fe3+; L-Lysine; Ornithine; Potassium; L-Proline; Benzoate; Calcium; 1,5-Diaminopentane; Cellulose (n=6 repeating units); Choline sulfate; Chorismate; Citrate; Magnesium; Mn2+; Co2+; Zinc; Succinate; Oxalate; CO2; Cu2+; O2; L-Glutamate; Deoxycytidine; 2-Dehydro-3-deoxy-D-gluconate; Dihydroxyacetone; Deoxyribose; Ethanolamine; Fe2+; Enterochelin; Fe-enterobactin; Folate; D-Fructose; Glycerophosphoglycerol; D-Galactose; Galactitol; D-Gluconate; D-Glucuronate; Beta-1,3/1,4-glucan (Barley, n=6, Glc beta1->3,4 Glc); Beta-1,3/1,4-glucan (Barley, n=4, Glc beta1->3,4 Glc); Glycine betaine; Glycolate; Hydrogen peroxide; Guanine; Hydrogen sulfide; Protoheme; L-Histidine; 4-Hydroxyphenylacetate; Hypoxanthine; Taurine; Isocitrate; Indole 3 acetaldehyde; L-Isoleucine; Myo-Inositol; Alpha L Arabinan; Lactose; L-Lactate; Laminaribiose; Maltoheptaose; D-Mannose 1-phosphate; Two linked disacharide pentapeptide murein units (uncrosslinked, middle of chain); Two disacharide linked murein units, pentapeptide crosslinked tetrapeptide (A2pm->D-ala) (middle of chain); Three disacharide linked murein units (pentapeptide crosslinked tetrapeptide (A2pm->D-ala) tetrapeptide corsslinked tetrapeptide (A2pm->D-ala)) (middle of chain); Two disacharide linked murein units, tetrapeptide corsslinked tetrapeptide (A2pm->D-ala) (middle of chain); Three disacharide linked murein units (tetrapeptide crosslinked tetrapeptide (A2pm->D-ala) & tetrapeptide corsslinked tetrapeptide (A2pm->D-ala)) (middle of chain); Two linked disacharide pentapeptide and tetrapeptide murein units (uncrosslinked, middle of chain); Two linked disacharide tetrapeptide murein units (uncrosslinked, middle of chain); Two linked disacharide tetrapeptide and tripeptide murein units (uncrosslinked, middle of chain); Two linked disacharide pentapeptide and tripeptide murein units (uncrosslinked, middle of chain); Melibiose; Molybdate; Undecaprenyl diphosphate; Nicotinate; Undecaprenyl diphosphate galactose-rhamnose-mannose-abequose-acetyl; Octanoate (n-C8:0); Phenethylamine; Putrescine; Pullulan (n=1200 repeat units, alpha-1,4 and alph-1,6 bounds); Pyridoxamine; Pyridoxine; Urate; L-Valine; Raffinose; Spermidine; D-Ribose; Salmochelin-S4-Fe-III; Salmochelin-S4; Sulfur; Thymine; Trehalose; Tetradecenoate (n-C14:1); Undecaprenyl phosphate; Uracil; Xanthine; Xanthosine; Xylotriose; D-Xylose; Xylobiose; L-Xylulose.
Boundary reactions, cytosol, leaves the system: 4-Hydroxy-benzyl alcohol; 5'-deoxyribose; 4-hydroxy-5-methyl-3(2H)-furanone; Molybdate.